Type IV secretion system in Sulfuricystis multivorans J5B

Genome GCF_003966565.1 (Betaproteobacteria); 3 of 18 orthologous groups present.

- VirB4, Type IV secretion system ATPase VirB4 (COG3451): EL335_RS13445 (WP_126448119.1, 889 aa), EL335_RS13790 (WP_126448256.1, 596 aa), EL335_RS13875 (WP_126448291.1, 855 aa)
- VirD4, Type IV secretion/DNA transfer system ATPase VirD4/TraG/TraD (COG3505): EL335_RS13510 (WP_126448145.1, 641 aa)
- TraF, Type IV secretion/DNA transfer system protease TraF (COG4959): EL335_RS13435 (WP_126448115.1, 197 aa), EL335_RS13995 (WP_126448333.1, 165 aa)
Not found in this genome: VirB1 (COG6031), VirB2 (COG3838), VirB3 (COG3702), VirB5 (COG6032), VirB6 (COG3704), VirB7 (COG6033), VirB8 (COG3736), VirB9 (COG3504), VirB10 (COG2948), VirB11 (COG0630), VirD2 (COG3843), VirJ (COG3946), TrbD (COG5268), TrbF (COG3701), TrbL (COG3846)
